# RNA biosynthesis > RNA polymerase II-dependent transcription > PAF1C transcription initiation and elongation complex

Organism: Ostreococcus lucimarinus
Source: MapMan bin assignment (Mercator4 X4, Ensembl Plants 39)

RNA biosynthesis > RNA polymerase II-dependent transcription > PAF1C transcription initiation and elongation complex > ELF7/PAF1 component (1):
- PAFA3501 (predicted protein)

RNA biosynthesis > RNA polymerase II-dependent transcription > PAF1C transcription initiation and elongation complex > VIP4/LEO1 component (1):
PAFB3501

RNA biosynthesis > RNA polymerase II-dependent transcription > PAF1C transcription initiation and elongation complex > VIP5/RTF1 component (1):
PAFD3501

RNA biosynthesis > RNA polymerase II-dependent transcription > PAF1C transcription initiation and elongation complex > VIP6/CTR9 component (1):
PAFC3501

RNA biosynthesis > RNA polymerase II-dependent transcription > PAF1C transcription initiation and elongation complex > CDC73/PHP component (1):
PAFE3501

RNA biosynthesis > RNA polymerase II-dependent transcription > PAF1C transcription initiation and elongation complex > VIP3 component (1):
OSTLU_25989

Identifier: 15.3.3
Parent bin: RNA biosynthesis > RNA polymerase II-dependent transcription
Child terms with annotated genes: RNA biosynthesis > RNA polymerase II-dependent transcription > PAF1C transcription initiation and elongation complex > ELF7/PAF1 component (1); RNA biosynthesis > RNA polymerase II-dependent transcription > PAF1C transcription initiation and elongation complex > VIP4/LEO1 component (1); RNA biosynthesis > RNA polymerase II-dependent transcription > PAF1C transcription initiation and elongation complex > VIP5/RTF1 component (1); RNA biosynthesis > RNA polymerase II-dependent transcription > PAF1C transcription initiation and elongation complex > VIP6/CTR9 component (1); RNA biosynthesis > RNA polymerase II-dependent transcription > PAF1C transcription initiation and elongation complex > CDC73/PHP component (1); RNA biosynthesis > RNA polymerase II-dependent transcription > PAF1C transcription initiation and elongation complex > VIP3 component (1)
